ENSCJAG00000005835
Organism: Callithrix jacchus

Receptors in cell-cell communication lists:
- AGER: listed by ConnectomeDB2025; inferred from the human pair; PMID 22783409